Organism: Solanum tuberosum
Source: MapMan bin assignment (Mercator4 v7, UniTato)

Genes assigned to this bin (4):
Soltu.DM.02G019350, Soltu.DM.05G008840, Soltu.DM.08G012940, Soltu.DM.09G028830

MapMan bin: 14 > 5 > 1 > 2 > 4 > 1
Identifier: 14.5.1.2.4.1
Parent bin: 14 > 5 > 1 > 2 > 4
